Pathway: ABC transporters - Methanobrevibacter olleyae
KEGG pathway mol02010
Organism: Methanobrevibacter olleyae (Prokaryotes > Archaea > Methanobacteriota > Methanobrevibacter)
The steps and any description are KEGG's general ones. This genome's genes are matched to them by orthology.
Class: Environmental Information Processing > Membrane transport

## Interactions and regulation (reference wiring, genes placed by orthology)
* Lipopolysaccharide is linked to the complex of YLM1_0958 [wzt] + YLM1_0957 [wzm] (relation type not given).
* Alkanesulfonate is linked to the complex of YLM1_0510 [ssuB] + YLM1_0509 [ssuC] + YLM1_0508 [ssuA] (relation type not given).
* Bacitracin is linked to the complex of YLM1_1170 [bcrA] + YLM1_1169 [bcrB] (relation type not given).
* Molybdate is linked to the complex of YLM1_1064 [modC]/YLM1_0044 [modC] + YLM1_0045 [modB]/YLM1_1063 [modB] + YLM1_0046 [modA]/YLM1_1062 [modA] (relation type not given).
* Betaine/Choline/L-Proline is linked to the complex of YLM1_1683 [opuA] + YLM1_1682 [opuC] (relation type not given).
* Cobalt ion is linked to the complex of YLM1_0143 [cbiQ]/YLM1_0208 [cbiQ] + YLM1_0145 [cbiM]/YLM1_0206 [cbiM]/YLM1_1670 [cbiM] + YLM1_0613 [cbiO]/YLM1_0142 [cbiO] + YLM1_0144 [cbiN]/YLM1_0207 [cbiN] (relation type not given).
* Nickel is linked to the complex of YLM1_0143 [cbiQ]/YLM1_0208 [cbiQ] + YLM1_0145 [cbiM]/YLM1_0206 [cbiM]/YLM1_1670 [cbiM] + YLM1_0613 [cbiO]/YLM1_0142 [cbiO] (relation type not given).
* Biotin is linked to YLM1_0828 [ecfT]/YLM1_0607 [ecfT] (relation type not given).

## Genes
* YLM1_0508: nitrate/sulfonate/bicarbonate ABC transporter substrate-binding protein [K15553]
* YLM1_0509: nitrate/sulfonate/bicarbonate ABC transporter permease protein [K15554]
* YLM1_0510: nitrate/sulfonate/bicarbonate ABC transporter ATP-binding protein [K15555; EC 7.6.2.14]
* YLM1_0046: molybdate ABC transporter substrate-binding protein [K02020]
* YLM1_1062: molybdate ABC transporter substrate-binding protein ModA [K02020]
* YLM1_0045: molybdate ABC transporter permease protein [K02018]
* YLM1_1063: molybdate ABC transporter permease protein ModB [K02018]
* YLM1_1064: molybdate ABC transporter ATP-binding protein ModC [K02017; EC 7.3.2.5]
* YLM1_0044: molybdate ABC transporter ATP-binding protein [K02017; EC 7.3.2.5]
* YLM1_1682: ABC transporter permease/substrate-binding protein [K05845, K05846]
* YLM1_1683: ABC transporter ATP binding protein [K05847; EC 7.6.2.9]
* YLM1_0144: cobalt transport protein CbiN [K02009]
* YLM1_0207: cobalt transport protein CbiN [K02009]
* YLM1_0145: cobalamin biosynthesis protein CbiM [K02007]
* YLM1_0206: cobalamin biosynthesis protein CbiM [K02007]
* YLM1_1670: cobalamin biosynthesis protein CbiM [K02007]
* YLM1_0143: cobalt ABC transporter, permease protein CbiQ [K02008]
* YLM1_0208: cobalt ABC transporter permease protein CbiQ [K02008]
* YLM1_0613: cobalt ABC transporter ATP-binding protein CbiO [K02006]
* YLM1_0142: cobalt ABC transporter ATP-binding protein CbiO [K02006]
* YLM1_0828: ABC transporter permease protein [K16785]
* YLM1_0607: cobalt ABC transporter permease protein CbiQ [K16785]
* YLM1_0957: polysaccharide/polyol phosphate ABC transporter permease protein [K09690]
* YLM1_0958: polysaccharide/polyol phosphate ABC transporter ATP-binding protein [K09691; EC 7.5.2.14]
* YLM1_1169: ABC transporter permease protein [K19310]
* YLM1_1170: ABC transporter ATP-binding protein [K19309]
* YLM1_0825: ABC transporter ATP-binding/permease protein [K14698; EC 7.-.-.-]
* YLM1_0826: ABC transporter ATP-binding/permease protein [K14699; EC 7.-.-.-]
* YLM1_1118: ABC transporter ATP-binding/permease protein [K18887]
* YLM1_1119: ABC transporter ATP-binding/permease protein [K18888]
